Organism: Mycobacterium fragae. Proteins placed by automatic annotation (unreviewed entries).

Sub-pathway: L-homocysteine from O-succinyl-L-homoserine
Step 1 of 1. Genes: metZ (AWC06_17015, A0A1X1USI1)
  O-succinyl-L-homoserine + hydrogen sulfide = L-homocysteine + succinate [RHEA:27826]

Sub-pathway: L-homoserine from L-aspartate
Step 1 of 3: aspartate kinase (EC 2.7.2.4). Genes: AWC06_06885 (A0A1X1V5E2)
  L-aspartate + ATP = 4-phospho-L-aspartate + ADP [RHEA:23776]
Step 2 of 3: aspartate-semialdehyde dehydrogenase (EC 1.2.1.11). Genes: asd (AWC06_06890, A0A1X1V5R5)
  L-aspartate 4-semialdehyde + phosphate + NADP(+) = 4-phospho-L-aspartate + NADPH + H(+) [RHEA:24284]
Step 3 of 3: homoserine dehydrogenase (EC 1.1.1.3). Genes: AWC06_06515 (A0A1X1V6K3)
  L-homoserine + NAD(+) = L-aspartate 4-semialdehyde + NADH + H(+) [RHEA:15757]
  L-homoserine + NADP(+) = L-aspartate 4-semialdehyde + NADPH + H(+) [RHEA:15761]

Sub-pathway: L-methionine from L-homocysteine (MetE route)
Step 1 of 1: 5-methyltetrahydropteroyltriglutamate--homocysteine S-methyltransferase (EC 2.1.1.14). Genes: metE (AWC06_05600, A0A1X1V666)
  5-methyltetrahydropteroyltri-L-glutamate + L-homocysteine = tetrahydropteroyltri-L-glutamate + L-methionine [RHEA:21196]

Sub-pathway: L-methionine from L-homocysteine (MetH route)
Step 1 of 1: methionine synthase (EC 2.1.1.13). Genes: AWC06_02400 (A0A1X1UJR3)
  (6S)-5-methyl-5,6,7,8-tetrahydrofolate + L-homocysteine = (6S)-5,6,7,8-tetrahydrofolate + L-methionine [RHEA:11172]

Sub-pathway: O-acetyl-L-homoserine from L-homoserine
Step 1 of 1: homoserine O-acetyltransferase (EC 2.3.1.31). Genes: metXA (AWC06_18155, A0A1X1UR21), metXA (AWC06_05510, A0A1X1V6P9)
  L-homoserine + acetyl-CoA = O-acetyl-L-homoserine + CoA [RHEA:13701]

Pathway: L-methionine biosynthesis via de novo pathway (amino-acid biosynthesis) in Mycobacterium fragae.
